Organism: Nocardioides albidus. Proteins placed by automatic annotation (unreviewed entries).

Sub-pathway: ppGpp from GTP
Step 1 of 2: GTP diphosphokinase (EC 2.7.6.5). Genes: FHP29_11430 (A0A5C4VW31)
  GTP + ATP = guanosine 3'-diphosphate 5'-triphosphate + AMP [RHEA:22088]

Pathway: ppGpp biosynthesis (purine metabolism) in Nocardioides albidus.
